Valine, leucine and isoleucine biosynthesis - Pseudomonas fulva
KEGG pathway pfv00290
Organism: Pseudomonas fulva (Prokaryotes > Bacteria > other Gammaproteobacteria > Pseudomonas)
Derived from the reference map by orthology, which does not show that the pathway is active here.
Class: Metabolism > Amino acid metabolism

Valine/isoleucine biosynthesis, pyruvate => valine / 2-oxobutanoate => isoleucine (module M00019, complete in this genome):
(1) Pyruvate => (S)-2-Acetolactate. (S)-2-Acetolactate + CO2 <=> 2 Pyruvate (R00226, EC 2.2.1.6). Catalysed by acetolactate synthase I/II/III large subunit: Psefu_0861; acetolactate synthase I/III small subunit: Psefu_0862.
(2) (S)-2-Acetolactate <=> 3-Hydroxy-3-methyl-2-oxobutanoic acid (R05071, EC 1.1.1.86). Catalysed by ketol-acid reductoisomerase: Psefu_0864.
(3) 3-Hydroxy-3-methyl-2-oxobutanoic acid <=> (R)-2,3-Dihydroxy-3-methylbutanoate. (R)-2,3-Dihydroxy-3-methylbutanoate + NADP+ <=> 3-Hydroxy-3-methyl-2-oxobutanoic acid + NADPH + H+ (R04440, EC 1.1.1.86). Catalysed by ketol-acid reductoisomerase: Psefu_0864.
  Alternative to steps 2-3: (S)-2-Acetolactate => (R)-2,3-Dihydroxy-3-methylbutanoate. (R)-2,3-Dihydroxy-3-methylbutanoate + NADP+ <=> (S)-2-Acetolactate + NADPH + H+ (R04439, EC 1.1.1.86). Catalysed by ketol-acid reductoisomerase: Psefu_0864.
(4) (R)-2,3-Dihydroxy-3-methylbutanoate => 3-Methyl-2-oxobutanoic acid. (R)-2,3-Dihydroxy-3-methylbutanoate <=> 3-Methyl-2-oxobutanoic acid + H2O (R04441, EC 4.2.1.9). Catalysed by dihydroxy-acid dehydratase: Psefu_0151.
(5) 3-Methyl-2-oxobutanoic acid => L-Valine. L-Valine + 2-Oxoglutarate <=> 3-Methyl-2-oxobutanoic acid + L-Glutamate (R01214, EC 2.6.1.42). Catalysed by branched-chain amino acid aminotransferase: Psefu_1539.
(6) New starting compound: 2-Oxobutanoate => (S)-2-Aceto-2-hydroxybutanoate. Pyruvate + 2-Oxobutanoate <=> (S)-2-Aceto-2-hydroxybutanoate + CO2 (R08648, EC 2.2.1.6). Catalysed by acetolactate synthase I/II/III large subunit: Psefu_0861; acetolactate synthase I/III small subunit: Psefu_0862.
(7) (S)-2-Aceto-2-hydroxybutanoate <=> (R)-3-Hydroxy-3-methyl-2-oxopentanoate (R05069, EC 1.1.1.86). Catalysed by ketol-acid reductoisomerase: Psefu_0864.
(8) (R)-3-Hydroxy-3-methyl-2-oxopentanoate <=> (R)-2,3-Dihydroxy-3-methylpentanoate. (R)-2,3-Dihydroxy-3-methylpentanoate + NADP+ <=> (R)-3-Hydroxy-3-methyl-2-oxopentanoate + NADPH + H+ (R05068, EC 1.1.1.86). Catalysed by ketol-acid reductoisomerase: Psefu_0864.
(9) (R)-2,3-Dihydroxy-3-methylpentanoate => (S)-3-Methyl-2-oxopentanoic acid. (R)-2,3-Dihydroxy-3-methylpentanoate <=> (S)-3-Methyl-2-oxopentanoic acid + H2O (R05070, EC 4.2.1.9). Catalysed by dihydroxy-acid dehydratase: Psefu_0151.
(10) (S)-3-Methyl-2-oxopentanoic acid => L-Isoleucine. L-Isoleucine + 2-Oxoglutarate <=> (S)-3-Methyl-2-oxopentanoic acid + L-Glutamate (R02199, EC 2.6.1.42). Catalysed by branched-chain amino acid aminotransferase: Psefu_1539.

Leucine biosynthesis, 2-oxoisovalerate => 2-oxoisocaproate (module M00432, complete in this genome):
(1) 3-Methyl-2-oxobutanoic acid + Acetyl-CoA => alpha-Isopropylmalate. alpha-Isopropylmalate + CoA <=> Acetyl-CoA + 3-Methyl-2-oxobutanoic acid + H2O (R01213, EC 2.3.3.13). Catalysed by 2-isopropylmalate synthase: Psefu_1086, Psefu_1409.
(2) alpha-Isopropylmalate <=> (2R,3S)-3-Isopropylmalate. alpha-Isopropylmalate <=> 2-Isopropylmaleate + H2O (R03968, EC 4.2.1.33). Catalysed by 3-isopropylmalate/(R)-2-methylmalate dehydratase large subunit: Psefu_1116, Psefu_3075; 3-isopropylmalate/(R)-2-methylmalate dehydratase small subunit: Psefu_1115, Psefu_3074. Then: (2R,3S)-3-Isopropylmalate <=> 2-Isopropylmaleate + H2O (R04001, EC 4.2.1.33). Catalysed by 3-isopropylmalate/(R)-2-methylmalate dehydratase large subunit: Psefu_1116, Psefu_3075; 3-isopropylmalate/(R)-2-methylmalate dehydratase small subunit: Psefu_1115, Psefu_3074.
(3) (2R,3S)-3-Isopropylmalate => 4-Methyl-2-oxopentanoate. (2R,3S)-3-Isopropylmalate + NAD+ <=> (2S)-2-Isopropyl-3-oxosuccinate + NADH + H+ (R04426, EC 1.1.1.85). Catalysed by 3-isopropylmalate dehydrogenase: Psefu_3073. Then: 4-Methyl-2-oxopentanoate + CO2 <=> (2S)-2-Isopropyl-3-oxosuccinate (R01652). Non-enzymatic.

Isoleucine biosynthesis, pyruvate => 2-oxobutanoate (module M00535, partly present):
(1) Pyruvate => (R)-2-Methylmalate. Reaction R07399. No gene is listed for this step.
(2) (R)-2-Methylmalate => 2-Methylmaleate. (R)-2-Methylmalate <=> 2-Methylmaleate + H2O (R03896, EC 4.2.1.35). Catalysed by 3-isopropylmalate/(R)-2-methylmalate dehydratase large subunit: Psefu_1116, Psefu_3075; 3-isopropylmalate/(R)-2-methylmalate dehydratase small subunit: Psefu_1115, Psefu_3074.
(3) 2-Methylmaleate => D-erythro-3-Methylmalate. 2-Methylmaleate + H2O <=> D-erythro-3-Methylmalate (R03898, EC 4.2.1.35). Catalysed by 3-isopropylmalate/(R)-2-methylmalate dehydratase large subunit: Psefu_1116, Psefu_3075; 3-isopropylmalate/(R)-2-methylmalate dehydratase small subunit: Psefu_1115, Psefu_3074.
(4) D-erythro-3-Methylmalate => 2-Oxobutanoate. 2-Oxobutanoate + CO2 + NADH + H+ <=> D-erythro-3-Methylmalate + NAD+ (R00994, EC 1.1.1.85). Catalysed by 3-isopropylmalate dehydrogenase: Psefu_3073.

Further reactions:
  L-Threonine => 2-Oxobutanoate. L-Threonine <=> 2-Oxobutanoate + Ammonia (R00996, EC 4.3.1.19). Catalysed by threonine dehydratase: Psefu_0027, Psefu_0789, Psefu_4287.
  3-Methyl-2-oxobutanoic acid <=> L-Valine. L-Valine + Pyruvate <=> 3-Methyl-2-oxobutanoic acid + L-Alanine (R01215, EC 2.6.1.66). Catalysed by alanine-synthesizing transaminase: Psefu_2693.
  L-Leucine <=> 4-Methyl-2-oxopentanoate. L-Leucine + 2-Oxoglutarate <=> 4-Methyl-2-oxopentanoate + L-Glutamate (R01090, EC 2.6.1.42). Catalysed by branched-chain amino acid aminotransferase: Psefu_1539.

Compounds on the reference map, across all species:
Pyruvate; Acetyl-CoA; 2-Oxobutanoate; L-Leucine; 3-Methyl-2-oxobutanoic acid; L-Valine; L-Threonine; 4-Methyl-2-oxopentanoate; L-Isoleucine; (S)-3-Methyl-2-oxopentanoic acid; 2-Methylmaleate; alpha-Isopropylmalate; (R)-2-Methylmalate; 2-Isopropylmaleate; 3-Hydroxy-3-methyl-2-oxobutanoic acid; (2S)-2-Isopropyl-3-oxosuccinate; (R)-2,3-Dihydroxy-3-methylbutanoate; (2R,3S)-3-Isopropylmalate; (S)-2-Aceto-2-hydroxybutanoate; (R)-2,3-Dihydroxy-3-methylpentanoate; (S)-2-Acetolactate; D-erythro-3-Methylmalate; (R)-3-Hydroxy-3-methyl-2-oxopentanoate

Modules complete in this genome:
  Valine/isoleucine biosynthesis, pyruvate => valine / 2-oxobutanoate => isoleucine (M00019)
  Isoleucine biosynthesis, threonine => 2-oxobutanoate => isoleucine (M00570)
  Leucine biosynthesis, 2-oxoisovalerate => 2-oxoisocaproate (M00432)

Related pathways:
  Glycine, serine and threonine metabolism; Valine, leucine and isoleucine degradation; Pyruvate metabolism
